MapMan bin: Coenzyme metabolism > prenylquinone biosynthesis
Species: Daucus carota
Database: MapMan bin assignment (PLAZA 5.0)
Identifier: 7.8
Parent bin: Coenzyme metabolism
Child terms with annotated genes: Coenzyme metabolism > prenylquinone biosynthesis > 4-hydroxybenzoate biosynthesis (2); Coenzyme metabolism > prenylquinone biosynthesis > solanesyl diphosphate synthase activities (3); Coenzyme metabolism > prenylquinone biosynthesis > ubiquinone biosynthesis (5); Coenzyme metabolism > prenylquinone biosynthesis > plastoquinone biosynthesis (2); Coenzyme metabolism > prenylquinone biosynthesis > accessory protein activities (6)

Coenzyme metabolism > prenylquinone biosynthesis > 4-hydroxybenzoate biosynthesis (2):
DCAR_021385 DCAR_025617

Coenzyme metabolism > prenylquinone biosynthesis > solanesyl diphosphate synthase activities (3):
DCAR_019630, DCAR_019378, DCAR_017581

Coenzyme metabolism > prenylquinone biosynthesis > ubiquinone biosynthesis (5):
DCAR_029703, DCAR_026464, DCAR_002998, DCAR_013302, DCAR_030788

Coenzyme metabolism > prenylquinone biosynthesis > plastoquinone biosynthesis (2):
- DCAR_002695
- DCAR_013678

Coenzyme metabolism > prenylquinone biosynthesis > accessory protein activities (6):
- DCAR_002944
- DCAR_024127
- DCAR_026680
- DCAR_005710
- DCAR_024765
- DCAR_005399
